A KEGG organism pathway
Organism: Georgenia yuyongxinii (Prokaryotes > Bacteria > Actinomycetota > Georgenia)
The steps and any description are KEGG's general ones. This genome's genes are matched to them by orthology.

[Reactions]
1D-myo-Inositol 3-phosphate => myo-Inositol. 1D-myo-Inositol 3-phosphate + H2O <=> myo-Inositol + Orthophosphate (R01187, EC 3.1.3.25). Catalysed by myo-inositol-1(or 4)-monophosphatase: FE374_08540.
Inositol 1-phosphate => myo-Inositol. Inositol 1-phosphate + H2O <=> myo-Inositol + Orthophosphate (R01185, EC 3.1.3.25). Catalysed by myo-inositol-1(or 4)-monophosphatase: FE374_08540.
3-Oxopropanoate => Acetyl-CoA. 3-Oxopropanoate + CoA + NAD+ <=> Acetyl-CoA + CO2 + NADH + H+ (R00705, EC 1.2.1.18, 1.2.1.27). Catalysed by malonate-semialdehyde dehydrogenase (acetylating) / methylmalonate-semialdehyde dehydrogenase: FE374_14575, FE374_15055.
3-Oxopropanoate => Acetyl-CoA. 3-Oxopropanoate + CoA + NADP+ <=> Acetyl-CoA + CO2 + NADPH + H+ (R00706, EC 1.2.1.18). Catalysed by malonate-semialdehyde dehydrogenase (acetylating) / methylmalonate-semialdehyde dehydrogenase: FE374_14575, FE374_15055.
Glycerone phosphate => D-Glyceraldehyde 3-phosphate. D-Glyceraldehyde 3-phosphate <=> Glycerone phosphate (R01015, EC 5.3.1.1). Catalysed by triosephosphate isomerase (TIM): FE374_07725.
1D-myo-Inositol 3-phosphate => 1-Phosphatidyl-1D-myo-inositol 3-phosphate. 1D-myo-Inositol 3-phosphate + CDP-diacylglycerol <=> 1-Phosphatidyl-1D-myo-inositol 3-phosphate + CMP (R13328, EC 2.7.8.-). Catalysed by phosphatidylinositol phosphate synthase: FE374_08800.
myo-Inositol 4-phosphate => myo-Inositol. myo-Inositol 4-phosphate + H2O <=> myo-Inositol + Orthophosphate (R01186, EC 3.1.3.25). Catalysed by myo-inositol-1(or 4)-monophosphatase: FE374_08540.
D-Glucose 6-phosphate <=> 1D-myo-Inositol 3-phosphate (R07324, EC 5.5.1.4). Catalysed by myo-inositol-1-phosphate synthase: FE374_17150, FE374_18905.

The pathway described above: Inositol phosphate metabolism - Georgenia yuyongxinii
KEGG pathway gyu00562
Class: Metabolism > Carbohydrate metabolism
